Pathway: Phenazine biosynthesis - Agromyces protaetiae
KEGG pathway agf00405
Organism: Agromyces protaetiae (Prokaryotes > Bacteria > Actinomycetota > Agromyces)
Projected from a reference pathway through KEGG orthologs, so not all of it need apply to this organism.
Only part of this genome's gene assignments is listed here.
Class: Metabolism > Biosynthesis of other secondary metabolites

Reactions:
* Chorismate => 2-Amino-2-deoxyisochorismate. 2-Amino-2-deoxyisochorismate + L-Glutamate <=> Chorismate + L-Glutamine (R08956, EC 2.6.1.86). Catalysed by 2-amino-4-deoxychorismate synthase: ET445_09520.
